Pyruvate fermentation in Micromonospora auratinigra

Class: Fermentation. Proteins placed by automatic annotation (unreviewed entries).

Sub-pathway: formate from pyruvate
Step 1 of 1: formate C-acetyltransferase (EC 2.3.1.54). Genes: GA0070611_0587 (A0A1A8Z437)
  formate + acetyl-CoA = pyruvate + CoA [RHEA:11844]
